A KEGG organism pathway
Organism: Comamonas sp. B21-038 (Prokaryotes > Bacteria > Betaproteobacteria > Comamonas)
Derived from the reference map by orthology, which does not show that the pathway is active here.
Only part of this genome's gene assignments is listed here.

Reactions
UDP-N-acetyl-alpha-D-glucosamine => UDP-N-acetyl-3-(1-carboxyvinyl)-D-glucosamine. Phosphoenolpyruvate + UDP-N-acetyl-alpha-D-glucosamine <=> UDP-N-acetyl-3-(1-carboxyvinyl)-D-glucosamine + Orthophosphate (R00660, EC 2.5.1.7). Catalysed by UDP-N-acetylglucosamine 1-carboxyvinyltransferase: MJ205_03560.
UDP-N-acetyl-3-(1-carboxyvinyl)-D-glucosamine => UDP-N-acetylmuramate. UDP-N-acetylmuramate + NAD+ <=> UDP-N-acetyl-3-(1-carboxyvinyl)-D-glucosamine + NADH + H+ (R03191, EC 1.3.1.98). Catalysed by UDP-N-acetylmuramate dehydrogenase: murB (MJ205_09900).
UDP-N-acetylmuramate => UDP-N-acetylmuramoyl-L-alanine. ATP + UDP-N-acetylmuramate + L-Alanine <=> ADP + Orthophosphate + UDP-N-acetylmuramoyl-L-alanine (R03193, EC 6.3.2.8). Catalysed by UDP-N-acetylmuramate--alanine ligase: murC (MJ205_00365).
UDP-N-acetylmuramoyl-L-alanine => UDP-N-acetylmuramoyl-L-alanyl-D-glutamate. ATP + UDP-N-acetylmuramoyl-L-alanine + D-Glutamate <=> ADP + Orthophosphate + UDP-N-acetylmuramoyl-L-alanyl-D-glutamate (R02783, EC 6.3.2.9). Catalysed by UDP-N-acetylmuramoylalanine--D-glutamate ligase: murD (MJ205_00350).
UDP-N-acetylmuramoyl-L-alanyl-gamma-D-glutamyl-L-lysine + D-Alanyl-D-alanine => UDPMurNAc(oyl-L-Ala-D-gamma-Glu-L-Lys-D-Ala-D-Ala). ATP + UDP-N-acetylmuramoyl-L-alanyl-gamma-D-glutamyl-L-lysine + D-Alanyl-D-alanine <=> ADP + Orthophosphate + UDPMurNAc(oyl-L-Ala-D-gamma-Glu-L-Lys-D-Ala-D-Ala) (R04573, EC 6.3.2.10). Catalysed by UDP-N-acetylmuramoyl-tripeptide--D-alanyl-D-alanine ligase: murF (MJ205_00340).
UDPMurNAc(oyl-L-Ala-D-gamma-Glu-L-Lys-D-Ala-D-Ala) + di-trans,poly-cis-Undecaprenyl phosphate => MurAc(oyl-L-Ala-D-gamma-Glu-L-Lys-D-Ala-D-Ala)-diphospho-undecaprenol. UDPMurNAc(oyl-L-Ala-D-gamma-Glu-L-Lys-D-Ala-D-Ala) + di-trans,poly-cis-Undecaprenyl phosphate <=> UMP + MurAc(oyl-L-Ala-D-gamma-Glu-L-Lys-D-Ala-D-Ala)-diphospho-undecaprenol (R05629, EC 2.7.8.13). Catalysed by phospho-N-acetylmuramoyl-pentapeptide-transferase: mraY (MJ205_00345).
MurAc(oyl-L-Ala-D-gamma-Glu-L-Lys-D-Ala-D-Ala)-diphospho-undecaprenol => Undecaprenyl-diphospho-N-acetylmuramoyl-(N-acetylglucosamine)-L-alanyl-gamma-D-glutamyl-L-lysyl-D-alanyl-D-alanine. MurAc(oyl-L-Ala-D-gamma-Glu-L-Lys-D-Ala-D-Ala)-diphospho-undecaprenol + UDP-N-acetyl-alpha-D-glucosamine <=> Undecaprenyl-diphospho-N-acetylmuramoyl-(N-acetylglucosamine)-L-alanyl-gamma-D-glutamyl-L-lysyl-D-alanyl-D-alanine + UDP (R05662, EC 2.4.1.227). Catalysed by UDP-N-acetylglucosamine--N-acetylmuramyl-(pentapeptide) pyrophosphoryl-undecaprenol N-acetylglucosamine transferase: murG (MJ205_00360).
UDP-N-acetylmuramoyl-L-alanyl-gamma-D-glutamyl-meso-2,6-diaminopimelate + D-Alanyl-D-alanine => UDP-N-acetylmuramoyl-L-alanyl-D-glutamyl-6-carboxy-L-lysyl-D-alanyl-D-alanine. ATP + UDP-N-acetylmuramoyl-L-alanyl-gamma-D-glutamyl-meso-2,6-diaminopimelate + D-Alanyl-D-alanine <=> ADP + Orthophosphate + UDP-N-acetylmuramoyl-L-alanyl-D-glutamyl-6-carboxy-L-lysyl-D-alanyl-D-alanine (R04617, EC 6.3.2.10). Catalysed by UDP-N-acetylmuramoyl-tripeptide--D-alanyl-D-alanine ligase: murF.
UDP-N-acetylmuramoyl-L-alanyl-D-glutamyl-6-carboxy-L-lysyl-D-alanyl-D-alanine + di-trans,poly-cis-Undecaprenyl phosphate => Undecaprenyl-diphospho-N-acetylmuramoyl-L-alanyl-D-glutamyl-meso-2,6-diaminopimeloyl-D-alanyl-D-alanine. UDP-N-acetylmuramoyl-L-alanyl-D-glutamyl-6-carboxy-L-lysyl-D-alanyl-D-alanine + di-trans,poly-cis-Undecaprenyl phosphate <=> UMP + Undecaprenyl-diphospho-N-acetylmuramoyl-L-alanyl-D-glutamyl-meso-2,6-diaminopimeloyl-D-alanyl-D-alanine (R05630, EC 2.7.8.13). Catalysed by phospho-N-acetylmuramoyl-pentapeptide-transferase: mraY.
Undecaprenyl-diphospho-N-acetylmuramoyl-L-alanyl-D-glutamyl-meso-2,6-diaminopimeloyl-D-alanyl-D-alanine => Undecaprenyl-diphospho-N-acetylmuramoyl-(N-acetylglucosamine)-L-alanyl-D-glutamyl-meso-2,6-diaminopimeloyl-D-alanyl-D-alanine. Undecaprenyl-diphospho-N-acetylmuramoyl-L-alanyl-D-glutamyl-meso-2,6-diaminopimeloyl-D-alanyl-D-alanine + UDP-N-acetyl-alpha-D-glucosamine <=> Undecaprenyl-diphospho-N-acetylmuramoyl-(N-acetylglucosamine)-L-alanyl-D-glutamyl-meso-2,6-diaminopimeloyl-D-alanyl-D-alanine + UDP (R05032, EC 2.4.1.227). Catalysed by UDP-N-acetylglucosamine--N-acetylmuramyl-(pentapeptide) pyrophosphoryl-undecaprenol N-acetylglucosamine transferase: murG.
UDP-N-acetyl-3-(1-carboxyvinyl)-D-glucosamine => UDP-N-acetylmuramate. UDP-N-acetylmuramate + NADP+ <=> UDP-N-acetyl-3-(1-carboxyvinyl)-D-glucosamine + NADPH + H+ (R03192, EC 1.3.1.98). Catalysed by UDP-N-acetylmuramate dehydrogenase: murB.
trans,trans-Farnesyl diphosphate => di-trans,poly-cis-Undecaprenyl diphosphate. trans,trans-Farnesyl diphosphate + 8 Isopentenyl diphosphate <=> di-trans,poly-cis-Undecaprenyl diphosphate + 8 Diphosphate (R06447, EC 2.5.1.31). Catalysed by undecaprenyl diphosphate synthase: uppS (MJ205_05795).

Other genes on the map
MJ205_00330: penicillin-binding protein 2 [K03587; EC 3.4.16.4]
ftsW (MJ205_00355): peptidoglycan glycosyltransferase [K03588; EC 2.4.99.28]
pbpC (MJ205_01935): penicillin-binding protein 1C [K05367; EC 2.4.99.28]
mrdA (MJ205_21410): penicillin-binding protein 2 [K05515; EC 3.4.16.4]
rodA (MJ205_00435): peptidoglycan glycosyltransferase [K05837; EC 2.4.99.28]

The pathway described above: Peptidoglycan biosynthesis - Comamonas sp. B21-038
KEGG pathway comb00550
Class: Metabolism > Glycan biosynthesis and metabolism
